Organism: Lactuca sativa
Source: MapMan bin assignment (PLAZA 5.0)

Genes assigned to this bin (25):
Lsat_1_v5_gn_1_129200, Lsat_1_v5_gn_1_42061, Lsat_1_v5_gn_3_50321, Lsat_1_v5_gn_4_2221, Lsat_1_v5_gn_4_58620, Lsat_1_v5_gn_5_172540, Lsat_1_v5_gn_5_69560, Lsat_1_v5_gn_5_69640, Lsat_1_v5_gn_5_69760, Lsat_1_v5_gn_5_69780, Lsat_1_v5_gn_5_69820, Lsat_1_v5_gn_5_69960, Lsat_1_v5_gn_5_70020, Lsat_1_v5_gn_5_70100, Lsat_1_v5_gn_5_70120, Lsat_1_v5_gn_5_70140, Lsat_1_v5_gn_5_71781, Lsat_1_v5_gn_5_71801, Lsat_1_v5_gn_7_15260, Lsat_1_v5_gn_7_19961, Lsat_1_v5_gn_7_20480, Lsat_1_v5_gn_8_157161, Lsat_1_v5_gn_8_31241, Lsat_1_v5_gn_8_5201, Lsat_1_v5_gn_8_94880

MapMan bin: Chromatin organisation > post-translational histone modification > histone lysine methylation > JmjC group histone demethylase activities > histone demethylase (KDM3)
Identifier: 12.3.3.8.1
Parent bin: Chromatin organisation > post-translational histone modification > histone lysine methylation > JmjC group histone demethylase activities
